EMBL GEMs Actinomadura hibisca NBRC 15177: Oxidative Phosphorylation
Organism: Actinomadura hibisca NBRC 15177
21 reactions and 40 genes.
The model file names no subsystems; reactions are grouped by the subsystem or pathway that their identifiers have in BiGG, VMH, KEGG or MetaCyc, so a group may be only a fragment of its pathway.

1. Cytochrome oxidase bd (ubiquinol-8: 2 protons)
   2 H+ [cytosol] + 0.5 O2 [cytosol] + Ubiquinol-8 [cytosol] => H2O [cytosol] + Ubiquinone-8 [cytosol] + 2 H+ [extracellular space]
   Genes: WP_067472819.1 and WP_067474142.1 and WP_067474145.1 and WP_083982153.1

2. Glucose dehydrogenase (ubiquinone-8 as acceptor) (periplasm)
   Ubiquinone-8 [cytosol] + D-Glucose [periplasm] + H2O [periplasm] => Ubiquinol-8 [cytosol] + D-Gluconate [periplasm] + H+ [periplasm]
   Genes: WP_067481559.1

3. L-Lactate dehydrogenase (ubiquinone), EC 1.1.2.3
   L-Lactate + Ubiquinone-8 => Pyruvate + Ubiquinol-8  (cytosol)
   Genes: WP_067483017.1 or (WP_067472034.1 and WP_067485449.1 and WP_067485477.1) or (WP_067485447.1 and WP_067485449.1 and WP_067485477.1)

4. Pyruvate oxidase
   H2O + Pyruvate + Ubiquinone-8 => Acetate + CO2 + Ubiquinol-8  (cytosol)
   Genes: WP_067484909.1

5. NADH dehydrogenase (ubiquinone-8 )
   H+ + NADH + Ubiquinone-8 => NAD+ + Ubiquinol-8  (cytosol)
   Genes: WP_083983739.1

6. NADPH Quinone Reductase (Ubiquinone-8)
   H+ + NADPH + Ubiquinone-8 => NADP+ + Ubiquinol-8  (cytosol)
   Genes: WP_067472138.1 or WP_067478640.1

7. NAD transhydrogenase, EC 1.6.1.3
   NAD+ + NADPH => NADH + NADP+  (cytosol)
   Genes: WP_067485386.1

8. Nitrate reductase (Ubiquinol-8)
   2 H+ [cytosol] + Nitrate [cytosol] + Ubiquinol-8 [cytosol] => H2O [cytosol] + Nitrite [cytosol] + Ubiquinone-8 [cytosol] + 2 H+ [extracellular space]
   Genes: WP_067471758.1 and WP_067471761.1 and WP_067471764.1 and WP_083982088.1

9. Nitrite Reductase (NADH), EC 1.7.1.4
   5 H+ + 3 NADH + Nitrite => 2 H2O + 3 NAD+ + Ammonium  (cytosol)
   Genes: (WP_067472058.1 and WP_067483001.1) or (WP_067481976.1 and WP_083982106.1 and WP_083982107.1)

10. QRr
   H+ + NADPH + Ubiquinone => NADP+ + Ubiquinol  (cytosol)
   Genes: WP_067485643.1

11. Thioredoxin reductase (NADPH), EC 1.8.1.9
   H+ + NADPH + Oxidized thioredoxin => NADP+ + Reduced thioredoxin  (cytosol)
   Genes: WP_067471951.1 or WP_067474985.1 or WP_067486918.1 or WP_067492029.1

12. CYO1a
   2 H+ [cytosol] + 2 Ferricytochrome c [cytosol] + Ubiquinol [cytosol] => 2 H+ [extracellular space] + 2 Ferrocytochrome c C42H53FeN8O6S2 [cytosol] + Ubiquinone [cytosol]
   Genes: WP_067478402.1 and WP_067478405.1 and WP_067488983.1

13. CYO1b
   0.5 O2 + 2 Ferrocytochrome c C42H53FeN8O6S2 => H2O + 2 Ferricytochrome c  (cytosol)
   Genes: WP_067478408.1 and WP_067487593.1 and WP_067490716.1 and WP_083982659.1

14. Cytochrome oxidase bd (menaquinol-8: 2 protons) (periplasm)
   2 H+ [cytosol] + Menaquinol 8 [cytosol] + 0.5 O2 [cytosol] => H2O [cytosol] + Menaquinone 8 [cytosol] + 2 H+ [periplasm]
   Genes: WP_067472814.1 and WP_067474145.1 and WP_067474148.1 and WP_067474150.1

15. L-Lactate dehydrogenase (menaquinone), EC 1.1.2.3
   L-Lactate + Menaquinone 8 => Menaquinol 8 + Pyruvate  (cytosol)
   Genes: WP_067483017.1 or (WP_067472034.1 and WP_067485449.1 and WP_067485477.1) or (WP_067485447.1 and WP_067485449.1 and WP_067485477.1)

16. Nitrate reductase (Menaquinol-8)
   2 H+ [cytosol] + Menaquinol 8 [cytosol] + Nitrate [cytosol] => H2O [cytosol] + Menaquinone 8 [cytosol] + Nitrite [cytosol] + 2 H+ [extracellular space]
   Genes: WP_067471758.1 and WP_067471761.1 and WP_067471764.1 and WP_083982088.1

17. NADH dehydrogenase (menaquinone-8 & 0 protons)
   H+ + Menaquinone 8 + NADH => Menaquinol 8 + NAD+  (cytosol)
   Genes: WP_067485539.1 or WP_083983739.1

18. NADPH Quinone Reductase (Menaquinone-8)
   H+ + Menaquinone 8 + NADPH => Menaquinol 8 + NADP+  (cytosol)
   Genes: WP_067472138.1 or WP_067485539.1

19. Dimethyl sulfoxide reductase (Demethylmenaquinol 8)
   2-Demethylmenaquinol 8 [cytosol] + Dimethyl sulfoxide [extracellular space] => 2-Demethylmenaquinone 8 [cytosol] + Dimethyl sulfide [extracellular space] + H2O [extracellular space]

20. NADH dehydrogenase (demethylmenaquinone-8 & 0 protons)
   2-Demethylmenaquinone 8 + H+ + NADH => 2-Demethylmenaquinol 8 + NAD+  (cytosol)
   Genes: WP_083983739.1

21. NADPH Quinone Reductase (2-Demethylmenaquinone-8)
   2-Demethylmenaquinone 8 + H+ + NADPH => 2-Demethylmenaquinol 8 + NADP+  (cytosol)
   Genes: WP_067472138.1

Genes: WP_067478402.1, WP_067478405.1, WP_067488983.1, WP_067478408.1, WP_067487593.1, WP_067490716.1, WP_083982659.1, WP_067472819.1, WP_067474142.1, WP_067474145.1, WP_083982153.1, WP_067472814.1, WP_067474148.1, WP_067474150.1, WP_067481559.1, WP_067483017.1, WP_067472034.1, WP_067485449.1, WP_067485477.1, WP_067485447.1, WP_067485539.1, WP_083983739.1, WP_067472138.1, WP_067478640.1, WP_067485386.1, WP_067471758.1, WP_067471761.1, WP_067471764.1, WP_083982088.1, WP_067472058.1, WP_067483001.1, WP_067481976.1, WP_083982106.1, WP_083982107.1, WP_067484909.1, WP_067485643.1, WP_067471951.1, WP_067474985.1, WP_067486918.1, WP_067492029.1